Organism: Corynebacterium incognitum. Proteins placed by automatic annotation (unreviewed entries).

Sub-pathway: thiamine phosphate from 4-amino-2-methyl-5-diphosphomethylpyrimidine and 4-methyl-5-(2-phosphoethyl)-thiazole
Step 1 of 1: thiamine phosphate synthase (EC 2.5.1.3). Genes: thiE (H0194_01650, A0A7G7CQC1)
  4-methyl-5-(2-phosphooxyethyl)-thiazole + 4-amino-2-methyl-5-(diphosphooxymethyl)pyrimidine + H(+) = thiamine phosphate + diphosphate [RHEA:22328]
  2-(2-carboxy-4-methylthiazol-5-yl)ethyl phosphate + 4-amino-2-methyl-5-(diphosphooxymethyl)pyrimidine + 2 H(+) = thiamine phosphate + CO2 + diphosphate [RHEA:47848]
  2-[(2R,5Z)-2-carboxy-4-methylthiazol-5(2H)-ylidene]ethyl phosphate + 4-amino-2-methyl-5-(diphosphooxymethyl)pyrimidine + 2 H(+) = thiamine phosphate + CO2 + diphosphate [RHEA:47844]
Step 1 of 1: thiamine phosphate synthase (EC 2.5.1.3); hydroxymethylpyrimidine kinase (EC 2.7.1.49); phosphooxymethylpyrimidine kinase (EC 2.7.4.7). Genes: thiD (H0194_00220, A0A7G7CPM7)
  4-methyl-5-(2-phosphooxyethyl)-thiazole + 4-amino-2-methyl-5-(diphosphooxymethyl)pyrimidine + H(+) = thiamine phosphate + diphosphate [RHEA:22328]
  2-(2-carboxy-4-methylthiazol-5-yl)ethyl phosphate + 4-amino-2-methyl-5-(diphosphooxymethyl)pyrimidine + 2 H(+) = thiamine phosphate + CO2 + diphosphate [RHEA:47848]
  2-[(2R,5Z)-2-carboxy-4-methylthiazol-5(2H)-ylidene]ethyl phosphate + 4-amino-2-methyl-5-(diphosphooxymethyl)pyrimidine + 2 H(+) = thiamine phosphate + CO2 + diphosphate [RHEA:47844]
  4-amino-5-hydroxymethyl-2-methylpyrimidine + ATP = 4-amino-2-methyl-5-(phosphooxymethyl)pyrimidine + ADP + H(+) [RHEA:23096]
  4-amino-2-methyl-5-(phosphooxymethyl)pyrimidine + ATP = 4-amino-2-methyl-5-(diphosphooxymethyl)pyrimidine + ADP [RHEA:19893]

Sub-pathway: thiamine diphosphate from thiamine phosphate
Step 1 of 1: thiamine-phosphate kinase (EC 2.7.4.16). Genes: thiL (H0194_10655, A0A7G7CSR9)
  thiamine phosphate + ATP = thiamine diphosphate + ADP [RHEA:15913]

Not placed at a step:
Member: glycine oxidase (EC 1.4.3.19). Genes: thiO (H0194_01655, A0A7G7CQC2)
  glycine + O2 + H2O = glyoxylate + H2O2 + NH4(+) [RHEA:11532]
Member: phosphomethylpyrimidine synthase (EC 4.1.99.17). Genes: thiC (H0194_01645, A0A7G7CQC0)
  5-amino-1-(5-phospho-beta-D-ribosyl)imidazole + S-adenosyl-L-methionine = 4-amino-2-methyl-5-(phosphooxymethyl)pyrimidine + CO + 5'-deoxyadenosine + formate + L-methionine + 3 H(+) [RHEA:24840]
Member: thiazole synthase (EC 2.8.1.10). Genes: thiG (H0194_01665, A0A7G7CQC3)
  [ThiS sulfur-carrier protein]-C-terminal-Gly-aminoethanethioate + 2-iminoacetate + 1-deoxy-D-xylulose 5-phosphate = [ThiS sulfur-carrier protein]-C-terminal Gly-Gly + 2-[(2R,5Z)-2-carboxy-4-methylthiazol-5(2H)-ylidene]ethyl phosphate + 2 H2O + H(+) [RHEA:26297]

Pathway: thiamine diphosphate biosynthesis (cofactor biosynthesis) in Corynebacterium incognitum.
